Organism: Steinernema glaseri. Proteins placed by automatic annotation (unreviewed entries).

Sub-pathway: (R)-mevalonate from acetyl-CoA
Step 2 of 3: hydroxymethylglutaryl-CoA synthase (EC 2.3.3.10). Genes: A0A1I7YRB2
  acetoacetyl-CoA + acetyl-CoA + H2O = (3S)-3-hydroxy-3-methylglutaryl-CoA + CoA + H(+) [RHEA:10188]

Pathway: (R)-mevalonate biosynthesis (metabolic intermediate biosynthesis) in Steinernema glaseri.
